MapMan bin: Vesicle trafficking > post-Golgi trafficking > vesicle tethering > Golgin-mediated tethering
Species: Oropetium thomaeum
Database: MapMan bin assignment (PLAZA 5.0)
Identifier: 22.3.4.10
Parent bin: Vesicle trafficking > post-Golgi trafficking > vesicle tethering
Child terms with annotated genes: Vesicle trafficking > post-Golgi trafficking > vesicle tethering > Golgin-mediated tethering > golgin (GRIP) (1); Vesicle trafficking > post-Golgi trafficking > vesicle tethering > Golgin-mediated tethering > golgin (CASP) (1); Vesicle trafficking > post-Golgi trafficking > vesicle tethering > Golgin-mediated tethering > golgin (GC1) (1); Vesicle trafficking > post-Golgi trafficking > vesicle tethering > Golgin-mediated tethering > golgin (GC2) (1); Vesicle trafficking > post-Golgi trafficking > vesicle tethering > Golgin-mediated tethering > golgin (GC3/GC4) (1); Vesicle trafficking > post-Golgi trafficking > vesicle tethering > Golgin-mediated tethering > golgin (GC5/TMF) (1); Vesicle trafficking > post-Golgi trafficking > vesicle tethering > Golgin-mediated tethering > golgin (GC6) (1)

Vesicle trafficking > post-Golgi trafficking > vesicle tethering > Golgin-mediated tethering > golgin (GRIP) (1):
Ot_Chr7_g13298

Vesicle trafficking > post-Golgi trafficking > vesicle tethering > Golgin-mediated tethering > golgin (CASP) (1):
Ot_Chr4_g08025

Vesicle trafficking > post-Golgi trafficking > vesicle tethering > Golgin-mediated tethering > golgin (GC1) (1):
Ot_Chr3_g12469

Vesicle trafficking > post-Golgi trafficking > vesicle tethering > Golgin-mediated tethering > golgin (GC2) (1):
Ot_Chr6_g01903

Vesicle trafficking > post-Golgi trafficking > vesicle tethering > Golgin-mediated tethering > golgin (GC3/GC4) (1):
Ot_Chr9_g02383

Vesicle trafficking > post-Golgi trafficking > vesicle tethering > Golgin-mediated tethering > golgin (GC5/TMF) (1):
Ot_Chr5_g03913

Vesicle trafficking > post-Golgi trafficking > vesicle tethering > Golgin-mediated tethering > golgin (GC6) (1):
Ot_Chr10_g24103
